MapMan bin: Cellular respiration > oxidative phosphorylation > NADH dehydrogenase complex > non-core modules > beta subcomplex > component NDUFB11
Species: Solanum lycopersicum
Database: MapMan bin assignment (PLAZA 5.0)
Identifier: 2.4.1.4.2.9
Parent bin: Cellular respiration > oxidative phosphorylation > NADH dehydrogenase complex > non-core modules > beta subcomplex

Genes assigned to this bin (1):
- LOC101252836 (uncharacterized LOC101252836)
